Glutathione metabolism in Paraburkholderia lacunae

Class: Sulfur metabolism. Proteins placed by automatic annotation (unreviewed entries).

Member: gamma-glutamyltransferase (EC 2.3.2.2); glutathione gamma-glutamate hydrolase (EC 3.4.19.13). Genes: ggt (DLM46_37720, A0A370MVM4)
  an N-terminal (5-L-glutamyl)-[peptide] + an alpha-amino acid = 5-L-glutamyl amino acid + an N-terminal L-alpha-aminoacyl-[peptide] [RHEA:23904]
  glutathione + H2O = L-cysteinylglycine + L-glutamate [RHEA:28807]
  an S-substituted glutathione + H2O = an S-substituted L-cysteinylglycine + L-glutamate [RHEA:59468]
Member: glutathione gamma-glutamate hydrolase (EC 3.4.19.13); gamma-glutamyltransferase (EC 2.3.2.2). Genes: ggt (DLM46_18590, A0A370N6T3)
  an S-substituted glutathione + H2O = an S-substituted L-cysteinylglycine + L-glutamate [RHEA:59468]
  an N-terminal (5-L-glutamyl)-[peptide] + an alpha-amino acid = 5-L-glutamyl amino acid + an N-terminal L-alpha-aminoacyl-[peptide] [RHEA:23904]
  glutathione + H2O = L-cysteinylglycine + L-glutamate [RHEA:28807]
